Glycogen metabolism in Formicarius rufipectus

Class: Glycan biosynthesis. Proteins placed by automatic annotation (unreviewed entries).

Other members. Genes: Phka1 (FORRUF_R01771, A0A7L0NJG1), Phka2 (FORRUF_R12090, A0A7L0NY14)
